Valine, leucine and isoleucine degradation - Drosophila arizonae
KEGG pathway daz00280
Organism: Drosophila arizonae (Eukaryotes > Animals > Insects > Diptera)
The steps and any description are KEGG's general ones. This genome's genes are matched to them by orthology.
Class: Metabolism > Amino acid metabolism

Leucine degradation, leucine => acetoacetate + acetyl-CoA (module M00036, partly present)
(1) L-Leucine <=> 4-Methyl-2-oxopentanoate. Reaction R01090. No gene is listed for this step.
(2) 4-Methyl-2-oxopentanoate + Enzyme N6-(lipoyl)lysine => [Dihydrolipoyllysine-residue (2-methylpropanoyl)transferase] S-(3-methylbutanoyl)dihydrolipoyllysine. 4-Methyl-2-oxopentanoate + Thiamin diphosphate <=> 3-Methyl-1-hydroxybutyl-ThPP + CO2 (R07601, EC 1.2.4.4). Catalysed by 2-oxoisovalerate dehydrogenase E1 component subunit alpha: BckdhA (108613323); 2-oxoisovalerate dehydrogenase E1 component subunit beta: BckdhB (108610092). Then: 3-Methyl-1-hydroxybutyl-ThPP + Enzyme N6-(lipoyl)lysine <=> [Dihydrolipoyllysine-residue (2-methylpropanoyl)transferase] S-(3-methylbutanoyl)dihydrolipoyllysine + Thiamin diphosphate (R07602, EC 1.2.4.4). Catalysed by 2-oxoisovalerate dehydrogenase E1 component subunit alpha: BckdhA; 2-oxoisovalerate dehydrogenase E1 component subunit beta: BckdhB.
(3) [Dihydrolipoyllysine-residue (2-methylpropanoyl)transferase] S-(3-methylbutanoyl)dihydrolipoyllysine => 3-Methylbutanoyl-CoA + Enzyme N6-(dihydrolipoyl)lysine. 3-Methylbutanoyl-CoA + Enzyme N6-(dihydrolipoyl)lysine <=> CoA + [Dihydrolipoyllysine-residue (2-methylpropanoyl)transferase] S-(3-methylbutanoyl)dihydrolipoyllysine (R04097, EC 2.3.1.168). Catalysed by 2-oxoisovalerate dehydrogenase E2 component (dihydrolipoyl transacylase): Dbct (108619132).
(4) Enzyme N6-(dihydrolipoyl)lysine => Enzyme N6-(lipoyl)lysine. Enzyme N6-(dihydrolipoyl)lysine + NAD+ <=> Enzyme N6-(lipoyl)lysine + NADH + H+ (R07618, EC 1.8.1.4). Catalysed by dihydrolipoyl dehydrogenase: 108614286.
(5) From the product of step 3: 3-Methylbutanoyl-CoA => 3-Methylcrotonyl-CoA. 3-Methylbutanoyl-CoA + FAD <=> 3-Methylcrotonyl-CoA + FADH2 (R04095, EC 1.3.8.4, 1.3.8.7). Catalysed by acyl-CoA dehydrogenase: Mcad (108612852); isovaleryl-CoA dehydrogenase: 108613014.
(6) 3-Methylcrotonyl-CoA => 3-Methylglutaconyl-CoA. ATP + 3-Methylcrotonyl-CoA + HCO3- <=> ADP + Orthophosphate + 3-Methylglutaconyl-CoA (R04138, EC 6.4.1.4). Catalysed by 3-methylcrotonyl-CoA carboxylase alpha subunit: Mccc1 (108620604); 3-methylcrotonyl-CoA carboxylase beta subunit: Mccc2 (108616573).
(7) 3-Methylglutaconyl-CoA <=> (S)-3-Hydroxy-3-methylglutaryl-CoA. Reaction R02085. No gene is listed for this step.
(8) (S)-3-Hydroxy-3-methylglutaryl-CoA => Acetoacetate. (S)-3-Hydroxy-3-methylglutaryl-CoA <=> Acetyl-CoA + Acetoacetate (R01360, EC 4.1.3.4). Catalysed by hydroxymethylglutaryl-CoA lyase: Hmgcl (108610819).

Further reactions
  3-Methyl-2-oxobutanoic acid + Thiamin diphosphate => 2-Methyl-1-hydroxypropyl-ThPP. 3-Methyl-2-oxobutanoic acid + Thiamin diphosphate <=> 2-Methyl-1-hydroxypropyl-ThPP + CO2 (R07599, EC 1.2.4.4). Catalysed by 2-oxoisovalerate dehydrogenase E1 component subunit alpha: BckdhA; 2-oxoisovalerate dehydrogenase E1 component subunit beta: BckdhB.
  2-Methyl-1-hydroxypropyl-ThPP + Enzyme N6-(lipoyl)lysine <=> [Dihydrolipoyllysine-residue (2-methylpropanoyl)transferase] S-(2-methylpropanoyl)dihydrolipoyllysine + Thiamin diphosphate (R07600, EC 1.2.4.4). Catalysed by 2-oxoisovalerate dehydrogenase E1 component subunit alpha: BckdhA; 2-oxoisovalerate dehydrogenase E1 component subunit beta: BckdhB.
  (S)-3-Methyl-2-oxopentanoic acid + Thiamin diphosphate => 2-Methyl-1-hydroxybutyl-ThPP. (S)-3-Methyl-2-oxopentanoic acid + Thiamin diphosphate <=> 2-Methyl-1-hydroxybutyl-ThPP + CO2 (R07603, EC 1.2.4.4). Catalysed by 2-oxoisovalerate dehydrogenase E1 component subunit alpha: BckdhA; 2-oxoisovalerate dehydrogenase E1 component subunit beta: BckdhB.
  Enzyme N6-(lipoyl)lysine + 2-Methyl-1-hydroxybutyl-ThPP => [Dihydrolipoyllysine-residue (2-methylpropanoyl)transferase] S-(2-methylbutanoyl)dihydrolipoyllysine + Thiamin diphosphate. 2-Methyl-1-hydroxybutyl-ThPP + Enzyme N6-(lipoyl)lysine <=> [Dihydrolipoyllysine-residue (2-methylpropanoyl)transferase] S-(2-methylbutanoyl)dihydrolipoyllysine + Thiamin diphosphate (R07604, EC 1.2.4.4). Catalysed by 2-oxoisovalerate dehydrogenase E1 component subunit alpha: BckdhA; 2-oxoisovalerate dehydrogenase E1 component subunit beta: BckdhB.
  [Dihydrolipoyllysine-residue (2-methylpropanoyl)transferase] S-(2-methylbutanoyl)dihydrolipoyllysine => (S)-2-Methylbutanoyl-CoA + Enzyme N6-(dihydrolipoyl)lysine. (S)-2-Methylbutanoyl-CoA + Enzyme N6-(dihydrolipoyl)lysine <=> CoA + [Dihydrolipoyllysine-residue (2-methylpropanoyl)transferase] S-(2-methylbutanoyl)dihydrolipoyllysine (R03174, EC 2.3.1.168). Catalysed by 2-oxoisovalerate dehydrogenase E2 component (dihydrolipoyl transacylase): Dbct.
  (S)-2-Methylbutanoyl-CoA => 2-Methylbut-2-enoyl-CoA. (S)-2-Methylbutanoyl-CoA + Acceptor <=> 2-Methylbut-2-enoyl-CoA + Reduced acceptor (R03172, EC 1.3.8.1, 1.3.8.7). Catalysed by butyryl-CoA dehydrogenase: 108608621, Arc42 (108614461); acyl-CoA dehydrogenase: Mcad.
  2-Methylbut-2-enoyl-CoA => (2S,3S)-3-Hydroxy-2-methylbutanoyl-CoA. (2S,3S)-3-Hydroxy-2-methylbutanoyl-CoA <=> 2-Methylbut-2-enoyl-CoA + H2O (R04204, EC 4.2.1.17). Catalysed by enoyl-CoA hydratase: Echs1 (108616337); enoyl-CoA hydratase / long-chain 3-hydroxyacyl-CoA dehydrogenase: Mtpalpha (108610802).
  (2S,3S)-3-Hydroxy-2-methylbutanoyl-CoA <=> 2-Methylacetoacetyl-CoA. (2S,3S)-3-Hydroxy-2-methylbutanoyl-CoA + NAD+ <=> 2-Methylacetoacetyl-CoA + NADH + H+ (R04203, EC 1.1.1.178, 1.1.1.35). Catalysed by 3-hydroxyacyl-CoA dehydrogenase / 3-hydroxy-2-methylbutyryl-CoA dehydrogenase: scu (108619639).
  2-Methylacetoacetyl-CoA => Propanoyl-CoA + Acetyl-CoA. Propanoyl-CoA + Acetyl-CoA <=> CoA + 2-Methylacetoacetyl-CoA (R00927, EC 2.3.1.16). Catalysed by acetyl-CoA acyltransferase 2: yip2 (108611047); acetyl-CoA acyltransferase: Mtpbeta (108616638).
  Acetyl-CoA <=> Acetoacetyl-CoA. 2 Acetyl-CoA <=> CoA + Acetoacetyl-CoA (R00238, EC 2.3.1.16, 2.3.1.9). Catalysed by acetyl-CoA C-acetyltransferase: Acat2 (108613855), Acat1 (108618284); acetyl-CoA acyltransferase 2: yip2; acetyl-CoA acyltransferase: Mtpbeta.
  Acetyl-CoA + Acetoacetyl-CoA => (S)-3-Hydroxy-3-methylglutaryl-CoA. (S)-3-Hydroxy-3-methylglutaryl-CoA + CoA <=> Acetyl-CoA + H2O + Acetoacetyl-CoA (R01978, EC 2.3.3.10). Catalysed by hydroxymethylglutaryl-CoA synthase: Hmgs (108616660).
  [Dihydrolipoyllysine-residue (2-methylpropanoyl)transferase] S-(2-methylpropanoyl)dihydrolipoyllysine => 2-Methylpropanoyl-CoA + Enzyme N6-(dihydrolipoyl)lysine. 2-Methylpropanoyl-CoA + Enzyme N6-(dihydrolipoyl)lysine <=> CoA + [Dihydrolipoyllysine-residue (2-methylpropanoyl)transferase] S-(2-methylpropanoyl)dihydrolipoyllysine (R02662, EC 2.3.1.168). Catalysed by 2-oxoisovalerate dehydrogenase E2 component (dihydrolipoyl transacylase): Dbct.
  2-Methylpropanoyl-CoA => 2-Methylprop-2-enoyl-CoA. 2-Methylpropanoyl-CoA + Acceptor <=> 2-Methylprop-2-enoyl-CoA + Reduced acceptor (R02661, EC 1.3.8.1, 1.3.8.7). Catalysed by butyryl-CoA dehydrogenase: 108608621, Arc42; acyl-CoA dehydrogenase: Mcad.
  2-Methylprop-2-enoyl-CoA => (S)-3-Hydroxyisobutyryl-CoA. 2-Methylprop-2-enoyl-CoA + H2O <=> (S)-3-Hydroxyisobutyryl-CoA (R04224, EC 4.2.1.17). Catalysed by enoyl-CoA hydratase: Echs1; enoyl-CoA hydratase / long-chain 3-hydroxyacyl-CoA dehydrogenase: Mtpalpha.
  (S)-3-Hydroxyisobutyryl-CoA => (S)-3-Hydroxyisobutyrate. (S)-3-Hydroxyisobutyryl-CoA + H2O <=> CoA + (S)-3-Hydroxyisobutyrate (R05064, EC 3.1.2.4). Catalysed by 3-hydroxyisobutyryl-CoA hydrolase: Hibch (108620204).
  (S)-3-Hydroxyisobutyrate <=> (S)-Methylmalonate semialdehyde. (S)-3-Hydroxyisobutyrate + NAD+ <=> (S)-Methylmalonate semialdehyde + NADH + H+ (R05066, EC 1.1.1.31). Catalysed by 3-hydroxyisobutyrate/3-hydroxypropionate dehydrogenase: 108615719.
  (S)-Methylmalonate semialdehyde => Methylmalonate. (S)-Methylmalonate semialdehyde + NAD+ + H2O <=> Methylmalonate + NADH + H+ (R03869, EC 1.2.1.3). Catalysed by aldehyde dehydrogenase (NAD+): 108610521, Aldh (108611092), 108621109.
  Methylmalonate => (R)-Methylmalonyl-CoA. Methylmalonate + CoA + ATP <=> (R)-Methylmalonyl-CoA + AMP + Diphosphate (R03383, EC 6.2.1.-). Catalysed by malonyl-CoA/methylmalonyl-CoA synthetase: Acsf3 (108620017).
  3-Methylcrotonyl-CoA <=> 3-Hydroxyisovaleryl-CoA. 3-Hydroxyisovaleryl-CoA <=> 3-Methylcrotonyl-CoA + H2O (R04137, EC 4.2.1.17). Catalysed by enoyl-CoA hydratase: Echs1; enoyl-CoA hydratase / long-chain 3-hydroxyacyl-CoA dehydrogenase: Mtpalpha.
  Acetoacetate <=> Acetoacetyl-CoA. Succinyl-CoA + Acetoacetate <=> Succinate + Acetoacetyl-CoA (R00410, EC 2.8.3.5). Catalysed by 3-oxoacid CoA-transferase: SCOT (108613468).
  2-Methyl-3-oxopropanoate => Propanoyl-CoA. 2-Methyl-3-oxopropanoate + CoA + NAD+ <=> Propanoyl-CoA + CO2 + NADH + H+ (R00922, EC 1.2.1.27). Catalysed by malonate-semialdehyde dehydrogenase (acetylating) / methylmalonate-semialdehyde dehydrogenase: 108619592.
  L-3-Aminoisobutanoate <=> (S)-Methylmalonate semialdehyde. L-3-Aminoisobutanoate + 2-Oxoglutarate <=> (S)-Methylmalonate semialdehyde + L-Glutamate (R04188, EC 2.6.1.22). Catalysed by 4-aminobutyrate aminotransferase / (S)-3-amino-2-methylpropionate transaminase: Gabat (108620452).
